Thiamine diphosphate biosynthesis in Methylobacterium gossipiicola

Class: Cofactor biosynthesis. Proteins placed by automatic annotation (unreviewed entries).

Sub-pathway: thiamine phosphate from 4-amino-2-methyl-5-diphosphomethylpyrimidine and 4-methyl-5-(2-phosphoethyl)-thiazole
Step 1 of 1: thiamine phosphate synthase (EC 2.5.1.3). Genes: thiE (SAMN05192565_105103, A0A1I2SNQ7)
  2-[(2R,5Z)-2-carboxy-4-methylthiazol-5(2H)-ylidene]ethyl phosphate + 4-amino-2-methyl-5-(diphosphooxymethyl)pyrimidine + 2 H(+) = thiamine phosphate + CO2 + diphosphate [RHEA:47844]
  2-(2-carboxy-4-methylthiazol-5-yl)ethyl phosphate + 4-amino-2-methyl-5-(diphosphooxymethyl)pyrimidine + 2 H(+) = thiamine phosphate + CO2 + diphosphate [RHEA:47848]
  4-methyl-5-(2-phosphooxyethyl)-thiazole + 4-amino-2-methyl-5-(diphosphooxymethyl)pyrimidine + H(+) = thiamine phosphate + diphosphate [RHEA:22328]

Sub-pathway: thiamine diphosphate from thiamine phosphate
Step 1 of 1: thiamine-phosphate kinase (EC 2.7.4.16). Genes: thiL (SAMN05192565_10195, A0A1I2QGV6)
  thiamine phosphate + ATP = thiamine diphosphate + ADP [RHEA:15913]

Not placed at a step:
Member: phosphomethylpyrimidine synthase (EC 4.1.99.17). Genes: thiC (SAMN05192565_106130, A0A1I2T5N4)
  5-amino-1-(5-phospho-beta-D-ribosyl)imidazole + S-adenosyl-L-methionine = 4-amino-2-methyl-5-(phosphooxymethyl)pyrimidine + CO + 5'-deoxyadenosine + formate + L-methionine + 3 H(+) [RHEA:24840]
Member: thiazole synthase (EC 2.8.1.10). Genes: thiG (SAMN05192565_12429, A0A1I2WKA2)
  [ThiS sulfur-carrier protein]-C-terminal-Gly-aminoethanethioate + 2-iminoacetate + 1-deoxy-D-xylulose 5-phosphate = [ThiS sulfur-carrier protein]-C-terminal Gly-Gly + 2-[(2R,5Z)-2-carboxy-4-methylthiazol-5(2H)-ylidene]ethyl phosphate + 2 H2O + H(+) [RHEA:26297]
Other members. Genes: SAMN05192565_105104 (A0A1I2SP06), SAMN05192565_12427 (A0A1I2WK80)
